Vesicle trafficking > post-Golgi trafficking > target membrane fusion > membrane fusion complexes > Qa-type SNARE components
Schrenkiella parvula, MapMan bin assignment (PLAZA 5.0)

Identifier: 22.3.5.1.1
Parent bin: Vesicle trafficking > post-Golgi trafficking > target membrane fusion > membrane fusion complexes
Child terms with annotated genes: Vesicle trafficking > post-Golgi trafficking > target membrane fusion > membrane fusion complexes > Qa-type SNARE components > SYP1-group component (9); Vesicle trafficking > post-Golgi trafficking > target membrane fusion > membrane fusion complexes > Qa-type SNARE components > SYP2-group component (4); Vesicle trafficking > post-Golgi trafficking > target membrane fusion > membrane fusion complexes > Qa-type SNARE components > SYP3-group component (2); Vesicle trafficking > post-Golgi trafficking > target membrane fusion > membrane fusion complexes > Qa-type SNARE components > SYP4-group component (3); Vesicle trafficking > post-Golgi trafficking > target membrane fusion > membrane fusion complexes > Qa-type SNARE components > SYP8-group component (1)

Vesicle trafficking > post-Golgi trafficking > target membrane fusion > membrane fusion complexes > Qa-type SNARE components > SYP1-group component (9):
Sp5g09890, Sp1g09910, Sp3g02780, Sp6g34870, Sp3g31680, Sp1g07220, Sp3g10050, Sp6g03360, Sp2g03190

Vesicle trafficking > post-Golgi trafficking > target membrane fusion > membrane fusion complexes > Qa-type SNARE components > SYP2-group component (4):
- Sp1g27970
- Sp2g11660
- Sp6g27300
- Sp7g16380

Vesicle trafficking > post-Golgi trafficking > target membrane fusion > membrane fusion complexes > Qa-type SNARE components > SYP3-group component (2):
- Sp3g22160
- Sp6g37140

Vesicle trafficking > post-Golgi trafficking > target membrane fusion > membrane fusion complexes > Qa-type SNARE components > SYP4-group component (3):
- Sp2g21070
- Sp3g04590
- Sp6g02080

Vesicle trafficking > post-Golgi trafficking > target membrane fusion > membrane fusion complexes > Qa-type SNARE components > SYP8-group component (1):
Sp1g38390
